Organism: Zea mays
Source: MapMan bin assignment (MapMan store resource 537)

Component (3):
Zm00001d022116, Zm00001d029474, Zm00001d047266

Component (1):
LOC103634103

MapMan bin: External stimuli response > symbiont > common symbiotic signalling pathway (CSSP) > NSP1-NSP2 nodulation initiation complex
Identifier: 26.10.1.6
Parent bin: External stimuli response > symbiont > common symbiotic signalling pathway (CSSP)
Child terms with annotated genes: External stimuli response > symbiont > common symbiotic signalling pathway (CSSP) > NSP1-NSP2 nodulation initiation complex > component NSP1 (3); External stimuli response > symbiont > common symbiotic signalling pathway (CSSP) > NSP1-NSP2 nodulation initiation complex > component NSP2 (1)
